A KEGG organism pathway
Organism: Etheostoma cragini (Arkansas darter) (Eukaryotes > Animals > Fishes > other Teleostei)
Genes are placed on KEGG's reference pathway by orthology. The organism may not use every step.

Reaction sequence 1
Step 1: (Gal)2 (GlcA)1 (Xyl)1 (Ser)1 => (Gal)2 (GlcA)1 (GlcNAc)1 (Xyl)1 (Ser)1. UDP-N-acetyl-D-glucosamine + G00157 <=> UDP + G00162 (R05930, EC 2.4.1.223). Catalysed by alpha-1,4-N-acetylglucosaminyltransferase EXTL2: extl2 (117954238); alpha-1,4-N-acetylglucosaminyltransferase EXTL3: extl3 (117961987).
Step 2: (Gal)2 (GlcA)1 (GlcNAc)1 (Xyl)1 (Ser)1 => (Gal)2 (GlcA)2 (GlcNAc)1 (Xyl)1 (Ser)1. UDP-D-glucuronate + G00162 <=> UDP + G00163 (R05935, EC 2.4.1.225). Catalysed by glucuronyl/N-acetylglucosaminyl transferase EXT1: 117946948, ext1b (117956425), 117956791, 117961813, 117961814; glucuronyl/N-acetylglucosaminyl transferase EXT2: ext2 (117943850).
Step 3: (Gal)2 (GlcA)2 (GlcNAc)1 (Xyl)1 (Ser)1 => (Gal)2 (GlcA)2 (GlcNAc)2 (Xyl)1 (Ser)1. UDP-N-acetyl-D-glucosamine + G00163 <=> UDP + G00164 (R05936, EC 2.4.1.224). Catalysed by alpha-1,4-N-acetylglucosaminyltransferase EXTL3: extl3.

Reaction sequence 2 (genes listed for only part of it)
Step 1: [Protein]-L-serine => (Xyl)1 (Ser)1. UDP-D-xylose + [Protein]-L-serine <=> UDP + G00154 (R05925, EC 2.4.2.26). Catalysed by protein xylosyltransferase: xylt2 (117957510), 117957670, 117957970.
Step 2: (Xyl)1 (Ser)1 => (Gal)1 (Xyl)1 (Ser)1. Reaction R05926. No gene is listed for this step.
Step 3: (Gal)1 (Xyl)1 (Ser)1 => (Gal)2 (Xyl)1 (Ser)1. UDP-D-galactose + G00155 <=> UDP + G00156 (R05927, EC 2.4.1.134). Catalysed by galactosylxylosylprotein 3-beta-galactosyltransferase: b3galt6 (117943739).
Step 4: (Gal)2 (Xyl)1 (Ser)1 => (Gal)2 (GlcA)1 (Xyl)1 (Ser)1. UDP-D-glucuronate + G00156 <=> UDP + G00157 (R05928, EC 2.4.1.135). Catalysed by galactosylgalactosylxylosylprotein 3-beta-glucuronosyltransferase 3: b3gat3 (117934656).

Further reactions
* G00164 + UDP-D-glucuronate <=> G00165 + UDP (R10138, EC 2.4.1.225). Catalysed by glucuronyl/N-acetylglucosaminyl transferase EXT1: 117946948, ext1b, 117956791, 117961813, 117961814; glucuronyl/N-acetylglucosaminyl transferase EXT2: ext2.
* G00165 + UDP-N-acetyl-D-glucosamine <=> G13062 + UDP (R10139, EC 2.4.1.224). Catalysed by glucuronyl/N-acetylglucosaminyl transferase EXT1: 117946948, ext1b, 117956791, 117961813, 117961814; glucuronyl/N-acetylglucosaminyl transferase EXT2: ext2.

Other genes on the map
* hs3st1l2 (117944583): heparan sulfate (glucosamine) 3-O-sulfotransferase 1-like 2 [K01024; EC 2.8.2.23]
* hs3st1 (117952093): heparan sulfate glucosamine 3-O-sulfotransferase 1 [K01024; EC 2.8.2.23]
* hs3st1l1 (117960956): heparan sulfate (glucosamine) 3-O-sulfotransferase 1-like1 [K01024; EC 2.8.2.23]
* glceb (117950179): D-glucuronyl C5-epimerase B isoform X1 [K01793; EC 5.1.3.17]
* hs2st1b (117950275): heparan sulfate 2-O-sulfotransferase 1 isoform X1 [K02513; EC 2.8.2.-]
* hs2st1a (117953816): heparan sulfate 2-O-sulfotransferase 1 isoform X1 [K02513; EC 2.8.2.-]
* hs6st1a (117935672): heparan-sulfate 6-O-sulfotransferase 1-A [K02514; EC 2.8.2.-]
* 117951179: bifunctional heparan sulfate N-deacetylase/N-sulfotransferase 1-like [K02576; EC 3.5.1.-, 2.8.2.8]
* ndst2a (117960341): bifunctional heparan sulfate N-deacetylase/N-sulfotransferase 2 [K02577; EC 3.5.1.-, 2.8.2.8]
* ndst3 (117951644): bifunctional heparan sulfate N-deacetylase/N-sulfotransferase 4 [K02579; EC 3.5.1.-, 2.8.2.8]
* 117937242: heparan sulfate glucosamine 3-O-sulfotransferase 2-like [K07808; EC 2.8.2.29]
* hs3st2 (117958648): heparan sulfate glucosamine 3-O-sulfotransferase 2 [K07808; EC 2.8.2.29]
* hs3st3b1b (117936986): LOW QUALITY PROTEIN: heparan sulfate glucosamine 3-O-sulfotransferase 3B1b [K07809; EC 2.8.2.30]
* si:ch211-216b21.2 (117937108): heparan sulfate glucosamine 3-O-sulfotransferase 3A1 [K07809; EC 2.8.2.30]
* hs3st3l (117937408): heparan sulfate (glucosamine) 3-O-sulfotransferase 3-like [K07809; EC 2.8.2.30]
* hs3st3b1a (117958470): heparan sulfate glucosamine 3-O-sulfotransferase 3B1a [K07809; EC 2.8.2.30]
* hs6st2 (117951659): heparan-sulfate 6-O-sulfotransferase 2 isoform X1 [K08102; EC 2.8.2.-]
* 117939279: heparan-sulfate 6-O-sulfotransferase 3-B-like [K08103; EC 2.8.2.-]
* hs6st3b (117952851): heparan-sulfate 6-O-sulfotransferase 3-B [K08103; EC 2.8.2.-]
* 117961961: heparan sulfate glucosamine 3-O-sulfotransferase 5 [K08104; EC 2.8.2.23]

Name of this pathway: Glycosaminoglycan biosynthesis - heparan sulfate / heparin - Etheostoma cragini (Arkansas darter)
KEGG pathway ecra00534
Class: Metabolism > Glycan biosynthesis and metabolism

Modules complete in this genome
* Glycosaminoglycan biosynthesis, heparan sulfate backbone (M00059)
